UDP-alpha-D-glucuronate biosynthesis in Campylobacter corcagiensis

Class: Nucleotide-sugar biosynthesis. Proteins placed by automatic annotation (unreviewed entries).

Sub-pathway: UDP-alpha-D-glucuronate from UDP-alpha-D-glucose
Step 1 of 1: UDP-glucose 6-dehydrogenase (EC 1.1.1.22). Genes: IMC76_06045 (A0A7M1LDY0)
  UDP-alpha-D-glucose + 2 NAD(+) + H2O = UDP-alpha-D-glucuronate + 2 NADH + 3 H(+) [RHEA:23596]
